Spermine biosynthesis

Organism: Lolium perenne
Source: Plant Reactome R-LPR-1119317; GO: spermine biosynthetic process (GO:0006597)

Inferred computationally, by protein orthology, from the curated rice pathway; names of forms and residue numbers follow that pathway's proteins.

Part of: Amine and polyamine biosynthesis

Steps in order:

1. Adenosylmethionine decarboxylase
Inputs: AdoMet
Outputs: CO2 + dc-AdoMet
Location: cytosol
Catalysed by: LOC127335416, adenosylmethionine decarboxylase activity (EC 4.1.1.50)
Where:
  AdoMet = S-adenosyl-L-methionine zwitterion
  dc-AdoMet = S-adenosylmethioninaminium
Next: step 2
Leads on, in another pathway, to: Spermidine synthase (in Spermidine biosynthesis)

2. Spermine synthase
Inputs: dc-AdoMet + SPM
Outputs: 5'-methylthioadenosine + SPN
Location: cytosol
Catalysed by: spermidine synthase, spermine synthase activity (EC 2.5.1.22)
Where:
  SPM = spermidine(3+)
  5'-methylthioadenosine = 5'-S-methyl-5'-thioadenosine
  SPN = spermine(4+)
  spermidine synthase = any of KYUSg_chr7.16328, LOC127301733

Genes (3): KYUSg_chr7.16328, LOC127301733, LOC127335416